DTTP biosynthesis in Bizionia argentinensis JUB59

Class: Pyrimidine metabolism. Proteins placed by automatic annotation (unreviewed entries).

Member: thymidylate synthase (EC 2.1.1.45). Genes: thyA (BZARG_1376, G2EDM5)
  dUMP + (6R)-5,10-methylene-5,6,7,8-tetrahydrofolate = 7,8-dihydrofolate + dTMP [RHEA:12104]
